AGORA2 Collinsella tanakaei YIT 12063: Pyrimidine catabolism
Organism: Collinsella tanakaei YIT 12063
14 reactions and 9 genes.

1. Cytosine Deaminase, EC 3.5.4.1
   cytosine + Water + proton -> Ammonium + uracil  (cytosol)
   Genes: g.27481.CDS.2081

2. Pyrimidine-Nucleoside Phosphorylase (Uracil), EC 2.4.2.2, 2.4.2.3
   hydrogenphosphate + Uridine <-> alpha-D-Ribose 1-phosphate + uracil  (cytosol)
   Genes: g.27481.CDS.1309

3. pyrimidine nucleoside phosphorylase cytosine, EC 2.4.2.2
   cytosine + alpha-D-Ribose 1-phosphate <-> Cytidine + hydrogenphosphate  (cytosol)
   Genes: g.27481.CDS.1309

4. Cytidine Deaminase, EC 3.5.4.5
   Cytidine + Water + proton -> Ammonium + Uridine  (cytosol)
   Genes: g.27481.CDS.1668 or g.27481.CDS.1635

5. dCTP aminohydrolase (dUMP-forming)
   dCTP + 2 Water -> dUMP + Ammonium + Diphosphate  (cytosol)
   Genes: g.27481.CDS.1668

6. 5-Nucleotidase (dUMP), EC 3.1.3.5, 3.1.3.89
   dUMP + Water -> Deoxyuridine + hydrogenphosphate  (cytosol)
   Genes: g.27481.CDS.2077

7. DUTP Diphosphatase, EC 3.6.1.-, 3.6.1.23, 3.6.1.9
   dUTP + Water -> dUMP + proton + Diphosphate  (cytosol)
   Genes: (g.27481.CDS.49 or g.27481.CDS.337) or g.27481.CDS.1004

8. 5-Methylcytosine aminohydrolase, EC 3.5.4.1
   5-Methylcytosine + Water + proton -> Ammonium + Thymine  (cytosol)
   Genes: g.27481.CDS.2081

9. 5-Nucleotidase (dCMP), EC 3.1.3.5, 3.1.3.89
   dCMP + Water -> Deoxycytidine + hydrogenphosphate  (cytosol)
   Genes: g.27481.CDS.2077

10. Deoxycytidine Deaminase, EC 3.5.4.5
   Deoxycytidine + Water + proton -> Deoxyuridine + Ammonium  (cytosol)
   Genes: g.27481.CDS.1668 or g.27481.CDS.1635

11. 5-Nucleotidase (CMP), EC 3.1.3.5, 3.1.3.91
   CMP + Water -> Cytidine + hydrogenphosphate  (cytosol)
   Genes: g.27481.CDS.2077

12. 5-Nucleotidase (dTMP), EC 3.1.3.35, 3.1.3.5, 3.1.3.89
   dTMP + Water -> hydrogenphosphate + Thymidine  (cytosol)
   Genes: g.27481.CDS.2077

13. P1,P4-Bis(5-nucleosyl)-tetraphosphate nucleotidohydrolase, EC 3.6.1.17
   Water + P1,P4-Bis(5-uridyl) tetraphosphate; UppppU <-> 2 proton + UMP + UTP  (cytosol)
   Genes: g.27481.CDS.222

14. 5-Nucleotidase (UMP), EC 3.1.3.5
   Water + UMP -> hydrogenphosphate + Uridine  (cytosol)
   Genes: g.27481.CDS.2077

Genes: g.27481.CDS.2081, g.27481.CDS.1668, g.27481.CDS.1635, g.27481.CDS.49, g.27481.CDS.337, g.27481.CDS.1004, g.27481.CDS.2077, g.27481.CDS.1309, g.27481.CDS.222